TRNA-queuosine biosynthesis in Billgrantia endophytica

Class: tRNA modification. Proteins placed by automatic annotation (unreviewed entries).

Member: preQ1 synthase (EC 1.7.1.13). Genes: queF (C1H69_15110, A0A2N7U0P5)
  7-aminomethyl-7-carbaguanine + 2 NADP(+) = 7-cyano-7-carbaguanine + 2 NADPH + 3 H(+) [RHEA:13409]
Member: tRNA-guanosine(34) preQ1 transglycosylase (EC 2.4.2.29). Genes: tgt (C1H69_14290, A0A2N7U1U6)
  7-aminomethyl-7-carbaguanine + guanosine(34) in tRNA = 7-aminomethyl-7-carbaguanosine(34) in tRNA + guanine [RHEA:24104]
Member: S-adenosylmethionine:tRNA ribosyltransferase-isomerase (EC 2.4.99.17). Genes: queA (C1H69_14295, A0A2N7U1V9)
  7-aminomethyl-7-carbaguanosine(34) in tRNA + S-adenosyl-L-methionine = epoxyqueuosine(34) in tRNA + adenine + L-methionine + 2 H(+) [RHEA:32155]
Member: epoxyqueuosine reductase (EC 1.17.99.6). Genes: queG (C1H69_16060, A0A2N7U077)
  epoxyqueuosine(34) in tRNA + AH2 = queuosine(34) in tRNA + A + H2O [RHEA:32159]
